KDO(2)-lipid A biosynthesis in Actinobacillus delphinicola

Class: Glycolipid biosynthesis. Proteins placed by automatic annotation (unreviewed entries).

Sub-pathway: KDO(2)-lipid A from CMP-3-deoxy-D-manno-octulosonate and lipid IV(A)
Step 3 of 4: Kdo2-lipid IVA acyltransferase (EC 2.3.1.241). Genes: lpxL (NCTC12871_01671, A0A448TW58)
  an alpha-Kdo-(2->4)-alpha-Kdo-(2->6)-lipid IVA + a fatty acyl-[ACP] = an alpha-Kdo-(2->4)-alpha-Kdo-(2->6)-(acyl)-lipid IVA + holo-[ACP] [RHEA:69396]
Step 4 of 4: acyl-Kdo2-lipid IVA acyltransferase (EC 2.3.1.243). Genes: msbB (NCTC12871_00096, A0A448TS93)
  an alpha-Kdo-(2->4)-alpha-Kdo-(2->6)-(acyl)-lipid IVA + a fatty acyl-[ACP] = an alpha-Kdo-(2->4)-alpha-Kdo-(2->6)-lipid A + holo-[ACP] [RHEA:69400]

Not placed at a step:
Other members. Genes: acpP (NCTC12871_00258, A0A448TSP9)
